IMP biosynthesis via salvage pathway in Photobacterium ganghwense

Class: Purine metabolism. Proteins placed by automatic annotation (unreviewed entries).

Sub-pathway: IMP from hypoxanthine
Step 1 of 1: hypoxanthine phosphoribosyltransferase (EC 2.4.2.8). Genes: ABT57_19470 (A0A0J1H3G3)
  GMP + diphosphate = guanine + 5-phospho-alpha-D-ribose 1-diphosphate [RHEA:25424]
  IMP + diphosphate = hypoxanthine + 5-phospho-alpha-D-ribose 1-diphosphate [RHEA:17973]

Sub-pathway: IMP from inosine
Step 1 of 1: inosine kinase (EC 2.7.1.73). Genes: gsk (ABT57_11495, A0A0J1HCQ0)
  inosine + ATP = IMP + ADP + H(+) [RHEA:21140]
  guanosine + ATP = GMP + ADP + H(+) [RHEA:27710]
Step 1 of 1: inosine kinase (EC 2.7.1.73). Genes: gsk (ABT57_23950, A0A0J1GXZ1)
  guanosine + ATP = GMP + ADP + H(+) [RHEA:27710]
  inosine + ATP = IMP + ADP + H(+) [RHEA:21140]
